Organism: Chenopodium quinoa
Source: MapMan bin assignment (MapMan store resource 546)

Genes assigned to this bin (4):
aur62035397-ra, aur62041884-ra, aur62008185-ra, aur62028765-ra

MapMan bin: Cell wall organisation > Casparian strip formation > SCHENGEN (SGN) signal transduction chain > CIF-peptide receptor kinase (SGN3)
Identifier: 21.10.1.3
Parent bin: Cell wall organisation > Casparian strip formation > SCHENGEN (SGN) signal transduction chain
